Upstream protein: Elf3
Organism: Mus musculus (translated from human by orthology)
Modification: phosphorylation
Evidence: text mining, prediction, high-throughput screens or automatic expansion of pathway diagrams; not curated as such by hand; the effect may be indirect
Protein name: ETS-related transcription factor Elf-3

Proteins and sites reported downstream:
- Egfr: Thr695 [REACH; PMID 1651323]
- Rps6kb1: Ser394 [REACH; PMID 29050229]